Tricarboxylic acid cycle in Brevundimonas intermedia

Class: Carbohydrate metabolism. Proteins placed by automatic annotation (unreviewed entries).

Sub-pathway: isocitrate from oxaloacetate
Step 1 of 2: citrate synthase (unknown stereospecificity) (EC 2.3.3.16); citrate (Si)-synthase (EC 2.3.3.1). Genes: gltA (EGY25_15550, A0A4Y9RS26)
  oxaloacetate + acetyl-CoA + H2O = citrate + CoA + H(+) [RHEA:16845]
Step 2 of 2: aconitate hydratase (EC 4.2.1.3); 2-methylisocitrate dehydratase (EC 4.2.1.99). Genes: acnA (EGY25_05660, A0A4Y9S022)
  citrate = D-threo-isocitrate [RHEA:10336]
  (2S,3R)-3-hydroxybutane-1,2,3-tricarboxylate = 2-methyl-cis-aconitate + H2O [RHEA:17941]

Sub-pathway: succinate from succinyl-CoA (ligase route)
Step 1 of 1: succinate--CoA ligase (ADP-forming) (EC 6.2.1.5); succinate--CoA ligase (GDP-forming) (EC 6.2.1.4). Genes: sucD (EGY25_07770, A0A4Y9RRN2)
  succinate + ATP + CoA = succinyl-CoA + ADP + phosphate [RHEA:17661]
  GTP + succinate + CoA = succinyl-CoA + GDP + phosphate [RHEA:22120]
Step 1 of 1: succinate--CoA ligase (ADP-forming) (EC 6.2.1.5); succinate--CoA ligase (GDP-forming) (EC 6.2.1.4); malate--CoA ligase (EC 6.2.1.9). Genes: sucC (EGY25_07765, A0A4Y9RW02)
  succinate + ATP + CoA = succinyl-CoA + ADP + phosphate [RHEA:17661]
  GTP + succinate + CoA = succinyl-CoA + GDP + phosphate [RHEA:22120]
  (S)-malate + ATP + CoA = (S)-malyl-CoA + ADP + phosphate [RHEA:26193]

Sub-pathway: fumarate from succinate (eukaryal route)
Step 1 of 1: succinate dehydrogenase (EC 1.3.5.1). Genes: EGY25_06810 (A0A4Y9RR85), EGY25_06815 (A0A4Y9RWX0)
  a quinone + succinate = fumarate + a quinol [RHEA:40523]

Sub-pathway: (S)-malate from fumarate
Step 1 of 1: fumarate hydratase (EC 4.2.1.2). Genes: fumC (EGY25_13940, A0A4Y9RW12)
  (S)-malate = fumarate + H2O [RHEA:12460]

Not placed at a step:
Other members. Genes: sdhD (EGY25_06805, A0A4Y9RVI5)
